pyrimidine deoxyribonucleotides de novo biosynthesis I in Fucus serratus
Subsystem of 16bestgem Fucus serratus MALE, a genome-scale metabolic model of Fucus serratus. It holds 8 reactions and 60 genes.

reaction | equation | compartment | EC | gene rule | PMID
CDPREDUCT-RXN | CDP + a reduced thioredoxin => an oxidized thioredoxin + H2O + dCDP | cytosol | - | (F_serratus_M_contig695_18063_1) or (F_serratus_M_contig876_20121_1) or (F_serratus_M_contig695_18064_1) or (F_serratus_M_contig785_19109_1) or (F_serratus_M_contig1088_812_1 and F_serratus_M_contig217_6747_1) or (F_serratus_M_contig680_17853_1 and F_serratus_M_contig695_18063_1 and F_serratus_M_contig163_4187_1 and F_serratus_M_contig695_18064_1) or (F_serratus_M_contig4_12400_1) or (F_serratus_M_contig825_19652_1) or (F_serratus_M_contig680_17853_1 and F_serratus_M_contig163_4187_1) or (F_serratus_M_contig163_4187_1) or (F_serratus_M_contig680_17853_1) or (F_serratus_M_contig8328_19719_1) | -
DCDPKIN-RXN: ATP:nucleoside-diphosphate phosphatransferase | ATP + dCDP => ADP + dCTP | cytosol | - | (F_serratus_M_contig309_9984_1) or (F_serratus_M_contig1444_3162_1) or (F_serratus_M_contig680_17853_1 and F_serratus_M_contig163_4187_1) or (F_serratus_M_contig2298_7177_1) or (F_serratus_M_contig1074_711_1 and F_serratus_M_contig1237_1792_1) or (F_serratus_M_contig58_16257_1) or (F_serratus_M_contig3060_9914_1) or (F_serratus_M_contig1237_1792_1) or (F_serratus_M_contig1074_711_1) or (F_serratus_M_contig695_18063_1) or (F_serratus_M_contig165_4283_1) or (F_serratus_M_contig58_16257_1 and F_serratus_M_contig165_4283_1) or (F_serratus_M_contig106_589_1) or (F_serratus_M_contig680_17853_1 and F_serratus_M_contig695_18063_1 and F_serratus_M_contig163_4187_1 and F_serratus_M_contig695_18064_1) or (F_serratus_M_contig219_6785_1) or (F_serratus_M_contig1256_1911_1) or (F_serratus_M_contig695_18064_1) or (F_serratus_M_contig680_17853_1) or (F_serratus_M_contig8328_19719_1) or (F_serratus_M_contig163_4187_1) or (F_serratus_M_contig111_1048_1) | -
UDPREDUCT-RXN | UDP + a reduced thioredoxin => dUDP + an oxidized thioredoxin + H2O | cytosol | - | (F_serratus_M_contig163_4187_1) or (F_serratus_M_contig876_20121_1) or (F_serratus_M_contig695_18063_1) or (F_serratus_M_contig825_19652_1) or (F_serratus_M_contig785_19109_1) or (F_serratus_M_contig680_17853_1) or (F_serratus_M_contig1088_812_1 and F_serratus_M_contig217_6747_1) or (F_serratus_M_contig680_17853_1 and F_serratus_M_contig163_4187_1) or (F_serratus_M_contig680_17853_1 and F_serratus_M_contig695_18063_1 and F_serratus_M_contig163_4187_1 and F_serratus_M_contig695_18064_1) or (F_serratus_M_contig4_12400_1) or (F_serratus_M_contig695_18064_1) or (F_serratus_M_contig8328_19719_1) | -
DUDPKIN-RXN: ATP:nucleoside-diphosphate phosphatransferase | ATP + dUDP => ADP + dUTP | cytosol | - | (F_serratus_M_contig3060_9914_1) or (F_serratus_M_contig1444_3162_1) or (F_serratus_M_contig1237_1792_1) or (F_serratus_M_contig2298_7177_1) or (F_serratus_M_contig680_17853_1 and F_serratus_M_contig163_4187_1) or (F_serratus_M_contig1074_711_1) or (F_serratus_M_contig695_18063_1) or (F_serratus_M_contig165_4283_1) or (F_serratus_M_contig58_16257_1) or (F_serratus_M_contig309_9984_1) or (F_serratus_M_contig1074_711_1 and F_serratus_M_contig1237_1792_1) or (F_serratus_M_contig58_16257_1 and F_serratus_M_contig165_4283_1) or (F_serratus_M_contig106_589_1) or (F_serratus_M_contig680_17853_1 and F_serratus_M_contig695_18063_1 and F_serratus_M_contig163_4187_1 and F_serratus_M_contig695_18064_1) or (F_serratus_M_contig219_6785_1) or (F_serratus_M_contig1256_1911_1) or (F_serratus_M_contig163_4187_1) or (F_serratus_M_contig111_1048_1) or (F_serratus_M_contig680_17853_1) or (F_serratus_M_contig695_18064_1) or (F_serratus_M_contig8328_19719_1) | -
DUTP-PYROP-RXN: nucleoside-triphosphate diphosphatase | dUTP + H2O => H+ + dUMP + diphosphate | cytosol | - | (F_serratus_M_contig937_20744_1) or (F_serratus_M_contig1433_3103_1) or (F_serratus_M_contig490_14588_1 and F_serratus_M_contig268_8592_1) or (F_serratus_M_contig12_1557_1) or (F_serratus_M_contig125_1893_1) or (F_serratus_M_contig142_3028_1) or (F_serratus_M_contig2660_8515_1) or (F_serratus_M_contig148_3314_1) or (F_serratus_M_contig48_14371_1) or (F_serratus_M_contig879_20139_1) or (F_serratus_M_contig93_20696_1) or (F_serratus_M_contig6761_17787_1) or (F_serratus_M_contig577_16182_1) or (F_serratus_M_contig488_14528_1) or (F_serratus_M_contig757_18825_1) or (F_serratus_M_contig236_7463_1) or (F_serratus_M_contig517_15141_1) or (F_serratus_M_contig1527_3597_1) or (F_serratus_M_contig13_2204_1) or (F_serratus_M_contig261_8403_1) or (F_serratus_M_contig5097_14990_1 and F_serratus_M_contig3783_11915_1 and F_serratus_M_contig6761_17787_1 and F_serratus_M_contig179_4899_1 and F_serratus_M_contig4592_13881_1 and F_serratus_M_contig2488_7928_1) or (F_serratus_M_contig261_8402_1 and F_serratus_M_contig261_8403_1) | -
THYMIDYLATESYN-RXN: 5,10-Methylenetetrahydrofolate:dUMP C-methyltransferase | a 5,10-methylenetetrahydrofolate + dUMP => dTMP + a 7,8-dihydrofolate | cytosol | - | (F_serratus_M_contig31_10015_1) or (F_serratus_M_contig2328_7320_1) or (F_serratus_M_contig408_12617_1) or (F_serratus_M_contig2391_7588_1 and F_serratus_M_contig2391_7589_1) or (F_serratus_M_contig449_13634_1) or (F_serratus_M_contig802_19426_1) or (F_serratus_M_contig524_15284_1) | -
DTMPKI-RXN: ATP:dTMP phosphotransferase | ATP + dTMP => ADP + dTDP | cytosol | - | (F_serratus_M_contig1235_1781_1) or (F_serratus_M_contig340_10925_1) | -
DTDPKIN-RXN: ATP:nucleoside-diphosphate phosphatransferase | ATP + dTDP => dTTP + ADP | cytosol | - | (F_serratus_M_contig1074_711_1 and F_serratus_M_contig1237_1792_1) or (F_serratus_M_contig58_16257_1 and F_serratus_M_contig165_4283_1) or (F_serratus_M_contig3060_9914_1) or (F_serratus_M_contig309_9984_1) or (F_serratus_M_contig106_589_1) or (F_serratus_M_contig680_17853_1 and F_serratus_M_contig695_18063_1 and F_serratus_M_contig163_4187_1 and F_serratus_M_contig695_18064_1) or (F_serratus_M_contig1074_711_1) or (F_serratus_M_contig1237_1792_1) or (F_serratus_M_contig165_4283_1) or (F_serratus_M_contig695_18063_1) or (F_serratus_M_contig219_6785_1) or (F_serratus_M_contig1256_1911_1) or (F_serratus_M_contig58_16257_1) or (F_serratus_M_contig163_4187_1) or (F_serratus_M_contig2298_7177_1) or (F_serratus_M_contig111_1048_1) or (F_serratus_M_contig680_17853_1) or (F_serratus_M_contig1444_3162_1) or (F_serratus_M_contig695_18064_1) or (F_serratus_M_contig8328_19719_1) or (F_serratus_M_contig680_17853_1 and F_serratus_M_contig163_4187_1) | -

Genes: F_serratus_M_contig695_18063_1, F_serratus_M_contig876_20121_1, F_serratus_M_contig695_18064_1, F_serratus_M_contig785_19109_1, F_serratus_M_contig1088_812_1, F_serratus_M_contig217_6747_1, F_serratus_M_contig680_17853_1, F_serratus_M_contig163_4187_1, F_serratus_M_contig4_12400_1, F_serratus_M_contig825_19652_1, F_serratus_M_contig8328_19719_1, F_serratus_M_contig309_9984_1, F_serratus_M_contig1444_3162_1, F_serratus_M_contig2298_7177_1, F_serratus_M_contig1074_711_1, F_serratus_M_contig1237_1792_1, F_serratus_M_contig58_16257_1, F_serratus_M_contig3060_9914_1, F_serratus_M_contig165_4283_1, F_serratus_M_contig106_589_1, F_serratus_M_contig219_6785_1, F_serratus_M_contig1256_1911_1, F_serratus_M_contig111_1048_1, F_serratus_M_contig1235_1781_1, F_serratus_M_contig340_10925_1, F_serratus_M_contig937_20744_1, F_serratus_M_contig1433_3103_1, F_serratus_M_contig490_14588_1, F_serratus_M_contig268_8592_1, F_serratus_M_contig12_1557_1, F_serratus_M_contig125_1893_1, F_serratus_M_contig142_3028_1, F_serratus_M_contig2660_8515_1, F_serratus_M_contig148_3314_1, F_serratus_M_contig48_14371_1, F_serratus_M_contig879_20139_1, F_serratus_M_contig93_20696_1, F_serratus_M_contig6761_17787_1, F_serratus_M_contig577_16182_1, F_serratus_M_contig488_14528_1, F_serratus_M_contig757_18825_1, F_serratus_M_contig236_7463_1, F_serratus_M_contig517_15141_1, F_serratus_M_contig1527_3597_1, F_serratus_M_contig13_2204_1, F_serratus_M_contig261_8403_1, F_serratus_M_contig5097_14990_1, F_serratus_M_contig3783_11915_1, F_serratus_M_contig179_4899_1, F_serratus_M_contig4592_13881_1, F_serratus_M_contig2488_7928_1, F_serratus_M_contig261_8402_1, F_serratus_M_contig31_10015_1, F_serratus_M_contig2328_7320_1, F_serratus_M_contig408_12617_1, F_serratus_M_contig2391_7588_1, F_serratus_M_contig2391_7589_1, F_serratus_M_contig449_13634_1, F_serratus_M_contig802_19426_1, F_serratus_M_contig524_15284_1